O-Antigen nucleotide sugar biosynthesis - Thermus antranikianii
KEGG pathway tant00541
Organism: Thermus antranikianii (Prokaryotes > Bacteria > Deinococcota > Thermus)
Projected from a reference pathway through KEGG orthologs, so not all of it need apply to this organism.
Class: Metabolism > Glycan biosynthesis and metabolism

## GDP-L-Fuc biosynthesis, GDP-Man => GDP-L-Fuc (module M01016, complete in this genome)
Step 1: GDP-mannose => GDP-4-dehydro-6-deoxy-D-mannose. GDP-mannose <=> GDP-4-dehydro-6-deoxy-D-mannose + H2O (R00888, EC 4.2.1.47). Catalysed by GDPmannose 4,6-dehydratase: gmd (KNN15_05700).
Step 2: GDP-4-dehydro-6-deoxy-D-mannose => GDP-L-fucose. GDP-L-fucose + NADP+ <=> GDP-4-dehydro-6-deoxy-D-mannose + NADPH + H+ (R05692, EC 1.1.1.271). Catalysed by GDP-L-fucose synthase: KNN15_05705.

## dTDP-L-Rha biosynthesis, Glc-1P => dTDP-L-Rha (module M00793, partly present)
Step 1: D-Glucose 1-phosphate => dTDP-glucose. dTTP + D-Glucose 1-phosphate <=> Diphosphate + dTDP-glucose (R02328, EC 2.7.7.24). Catalysed by glucose-1-phosphate thymidylyltransferase: KNN15_05430.
Step 2: dTDP-glucose => dTDP-4-oxo-6-deoxy-D-glucose. dTDP-glucose <=> dTDP-4-oxo-6-deoxy-D-glucose + H2O (R06513, EC 4.2.1.46). Catalysed by dTDP-glucose 4,6-dehydratase: KNN15_05665.
Step 3: dTDP-4-oxo-6-deoxy-D-glucose => dTDP-4-dehydro-beta-L-rhamnose. Reaction R06514. No gene is listed for this step.
Step 4: dTDP-4-dehydro-beta-L-rhamnose => dTDP-L-rhamnose. Reaction R02777. No gene is listed for this step.

## Further reactions
  UDP-glucose => UDP-glucuronate. UDP-glucose + H2O + 2 NAD+ <=> UDP-glucuronate + 2 NADH + 2 H+ (R00286, EC 1.1.1.22). Catalysed by UDPglucose 6-dehydrogenase: KNN15_05650.
  UDP-N-acetyl-alpha-D-glucosamine <=> UDP-N-acetyl-D-mannosamine (R00420, EC 5.1.3.14). Catalysed by UDP-N-acetylglucosamine 2-epimerase (non-hydrolysing): wecB (KNN15_07260).
  D-Mannose 1-phosphate <=> GDP-mannose. GTP + D-Mannose 1-phosphate <=> Diphosphate + GDP-mannose (R00885, EC 2.7.7.13). Catalysed by mannose-1-phosphate guanylyltransferase: KNN15_05660.
  N-Acetyl-alpha-D-glucosamine 1-phosphate => UDP-N-acetyl-alpha-D-glucosamine. UTP + N-Acetyl-alpha-D-glucosamine 1-phosphate <=> Diphosphate + UDP-N-acetyl-alpha-D-glucosamine (R00416, EC 2.7.7.23). Catalysed by bifunctional UDP-N-acetylglucosamine pyrophosphorylase / glucosamine-1-phosphate N-acetyltransferase: glmU (KNN15_03015).

## Other genes on the map
  KNN15_09815: NAD-dependent epimerase/dehydratase family protein [K01784; EC 5.1.3.2]
  KNN15_01670: class I mannose-6-phosphate isomerase [K01809; EC 5.3.1.8]

## Modules complete in this genome
  GDP-L-Fuc biosynthesis, GDP-Man => GDP-L-Fuc (M01016)
